N-acetylneuraminate degradation in Dipodomys ordii

Class: Amino-sugar metabolism. Proteins placed by automatic annotation (unreviewed entries).

Sub-pathway: D-fructose 6-phosphate from N-acetylneuraminate
Step 4 of 5: N-acetylglucosamine-6-phosphate deacetylase (EC 3.5.1.25). Genes: Amdhd2 (A0A1S3EQM0)
  N-acetyl-D-glucosamine 6-phosphate + H2O = D-glucosamine 6-phosphate + acetate [RHEA:22936]

Not placed at a step:
Member: N-acylglucosamine 2-epimerase (EC 5.1.3.8). Genes: Renbp (A0A1S3GS91)
  an N-acyl-D-glucosamine = an N-acyl-D-mannosamine [RHEA:19033]
